# Cell wall organisation > hemicellulose > xyloglucan > modification and degradation

Organism: Lupinus albus
Source: MapMan bin assignment (PLAZA 5.0)

Cell wall organisation > hemicellulose > xyloglucan > modification and degradation > xyloglucan O-acetyltransferase (AXY9) (2):
Lalb_Chr10g0104061 Lalb_Chr17g0345881

Cell wall organisation > hemicellulose > xyloglucan > modification and degradation > xyloglucan O-acetyltransferase (AXY4) (5):
Lalb_Chr05g0217111 Lalb_Chr05g0217121 Lalb_Chr05g0217131 Lalb_Chr05g0217141 Lalb_Chr09g0326461

Cell wall organisation > hemicellulose > xyloglucan > modification and degradation > 1,2-alpha-fucosidase (1):
Lalb_Chr06g0165351

Cell wall organisation > hemicellulose > xyloglucan > modification and degradation > 1,2-beta-galactosidase (1):
- Lalb_Chr08g0238071

Cell wall organisation > hemicellulose > xyloglucan > modification and degradation > 1,6-alpha-xylosidase (2):
- Lalb_Chr04g0254751
- Lalb_Chr10g0099981

Cell wall organisation > hemicellulose > xyloglucan > modification and degradation > xyloglucan endotransglucosylase/hydrolase (3):
Lalb_Chr20g0112561, Lalb_Chr01g0004561, Lalb_Chr21g0315061

Cell wall organisation > hemicellulose > xyloglucan > modification and degradation > alpha-L-fucosidase (FXG) (4):
- Lalb_Chr10g0101681
- Lalb_Chr10g0101701
- Lalb_Chr13g0295861
- Lalb_Chr22g0358401

Identifier: 21.2.1.2
Parent bin: Cell wall organisation > hemicellulose > xyloglucan
Child terms with annotated genes: Cell wall organisation > hemicellulose > xyloglucan > modification and degradation > xyloglucan O-acetyltransferase (AXY9) (2); Cell wall organisation > hemicellulose > xyloglucan > modification and degradation > xyloglucan O-acetyltransferase (AXY4) (5); Cell wall organisation > hemicellulose > xyloglucan > modification and degradation > 1,2-alpha-fucosidase (1); Cell wall organisation > hemicellulose > xyloglucan > modification and degradation > 1,2-beta-galactosidase (1); Cell wall organisation > hemicellulose > xyloglucan > modification and degradation > 1,6-alpha-xylosidase (2); Cell wall organisation > hemicellulose > xyloglucan > modification and degradation > xyloglucan endotransglucosylase/hydrolase (3); Cell wall organisation > hemicellulose > xyloglucan > modification and degradation > alpha-L-fucosidase (FXG) (4)
